Glutathione metabolism in Amycolatopsis orientalis

Class: Sulfur metabolism. Proteins placed by automatic annotation (unreviewed entries).

Member: glutathione gamma-glutamate hydrolase (EC 3.4.19.13); gamma-glutamyltransferase (EC 2.3.2.2). Genes: SD37_14790 (A0A193BXA6)
  glutathione + H2O = L-cysteinylglycine + L-glutamate [RHEA:28807]
  an N-terminal (5-L-glutamyl)-[peptide] + an alpha-amino acid = 5-L-glutamyl amino acid + an N-terminal L-alpha-aminoacyl-[peptide] [RHEA:23904]
  an S-substituted glutathione + H2O = an S-substituted L-cysteinylglycine + L-glutamate [RHEA:59468]
